One subsystem of AGORA2 Pirellula staleyi DSM 6068, a genome-scale metabolic model of Pirellula staleyi DSM 6068, version 2.01: 11 reactions and 11 genes.
Reactions are grouped by the subsystem they have in other AGORA2 strains.

1. adenylsuccinate lyase, EC 4.3.2.2
   N6-(1,2-Dicarboxyethyl)-AMP <-> AMP + Fumarate  (cytoplasm)
   Genes: PSTA_RS19860
   Rhea 16856; KEGG R01083; MetaNetX MNXR95493

2. adenylosuccinate lyase, EC 4.3.2.2
   (S)-2-[5-Amino-1-(5-phospho-D-ribosyl)imidazole-4-carboxamido]succinate <-> 5-Amino-1-(5-Phospho-D-ribosyl)imidazole-4-carboxamide + Fumarate  (cytoplasm)
   Genes: PSTA_RS19860
   MetaNetX MNXR95494

3. Phosphoribosylaminoimidazolecarboxamide Formyltransferase, EC 2.1.2.3
   10-Formyltetrahydrofolate + 5-Amino-1-(5-Phospho-D-ribosyl)imidazole-4-carboxamide <-> 5-Formamido-1-(5-phospho-D-ribosyl)imidazole-4-carboxamide + 5,6,7,8-Tetrahydrofolate  (cytoplasm)
   Genes: PSTA_RS00415 and PSTA_RS00415
   Rhea 22195; KEGG R04560; MetaNetX MNXR95639

4. IMP Cyclohydrolase, EC 2.1.2.3, 3.5.4.10
   Water + IMP <-> 5-Formamido-1-(5-phospho-D-ribosyl)imidazole-4-carboxamide  (cytoplasm)
   Genes: PSTA_RS00415 and PSTA_RS00415
   Rhea 18448; KEGG R01127; MetaNetX MNXR100783

5. Glutamine Phosphoribosyldiphosphate Amidotransferase, EC 2.4.2.14
   L-glutamine + Water + 5-Phospho-alpha-D-ribose 1-diphosphate -> L-glutamate + Diphosphate + 5-Phospho-beta-D-ribosylamine  (cytoplasm)
   Genes: PSTA_RS10595
   Rhea 14908; KEGG R01072; MetaNetX MNXR100287

6. phosphoribosylglycinamide synthetase, EC 6.3.4.13
   ATP + Glycine + 5-Phospho-beta-D-ribosylamine -> ADP + N1-(5-Phospho-D-ribosyl)glycinamide + proton + hydrogenphosphate  (cytoplasm)
   Genes: PSTA_RS14465
   MetaNetX MNXR69784

7. phosphoribosylglycinamide formyltransferase, irreversible, EC 2.1.2.2
   10-Formyltetrahydrofolate + N1-(5-Phospho-D-ribosyl)glycinamide -> N2-Formyl-N1-(5-phospho-D-ribosyl)glycinamide + proton + 5,6,7,8-Tetrahydrofolate  (cytoplasm)
   Genes: PSTA_RS16135
   MetaNetX MNXR2551

8. Phosphoribosylformylglycinamidine Synthase, EC 6.3.5.3
   ATP + N2-Formyl-N1-(5-phospho-D-ribosyl)glycinamide + L-glutamine + Water -> ADP + 2-(Formamido)-N1-(5-phospho-D-ribosyl)acetamidine + L-glutamate + proton + hydrogenphosphate  (cytoplasm)
   Genes: PSTA_RS05240 and PSTA_RS05245 and PSTA_RS05240
   MetaNetX MNXR103165

9. phosphoribosylaminoimidazole synthase, EC 6.3.3.1
   ATP + 2-(Formamido)-N1-(5-phospho-D-ribosyl)acetamidine -> ADP + 5-amino-1-(5-phospho-D-ribosyl)imidazole + 2 proton + hydrogenphosphate  (cytoplasm)
   Genes: PSTA_RS10605
   MetaNetX MNXR103157

10. Phosphoribosylaminoimidazole carboxylase, EC 4.1.1.21
   5-amino-1-(5-phospho-D-ribosyl)imidazole + ATP + Bicarbonate -> 5-amino-1-(5-phospho-D-ribosyl)imidazole-4-carboxylate + ADP + proton + hydrogenphosphate  (cytoplasm)
   Genes: PSTA_RS02425 and PSTA_RS02420
   MetaNetX MNXR79878

11. phosphoribosylaminoimidazolesuccinocarboxamide synthase, EC 6.3.2.6
   5-amino-1-(5-phospho-D-ribosyl)imidazole-4-carboxylate + L-aspartate + ATP -> (S)-2-[5-Amino-1-(5-phospho-D-ribosyl)imidazole-4-carboxamido]succinate + ADP + proton + hydrogenphosphate  (cytoplasm)
   Genes: PSTA_RS21225
   MetaNetX MNXR103158

Genes: PSTA_RS19860, PSTA_RS00415, PSTA_RS02425, PSTA_RS02420, PSTA_RS16135, PSTA_RS10595, PSTA_RS14465, PSTA_RS10605, PSTA_RS21225, PSTA_RS05240, PSTA_RS05245

Subsystem: Purine synthesis